D-Amino acid metabolism - Xanthomonas euvesicatoria pv. citrumelo F1
KEGG pathway xax00470
Organism: Xanthomonas euvesicatoria pv. citrumelo F1 (Prokaryotes > Bacteria > other Gammaproteobacteria > Xanthomonas)
Genes are placed on KEGG's reference pathway by orthology. The organism may not use every step.
Class: Metabolism > Metabolism of other amino acids

Hydroxyproline degradation, trans-4-hydroxy-L-proline => 2-oxoglutarate (module M00948, complete in this genome):
(1) Hydroxyproline <=> cis-4-Hydroxy-D-proline (R03296, EC 5.1.1.8). Catalysed by 4-hydroxyproline epimerase: XACM_2531.
(2) cis-4-Hydroxy-D-proline => 1-Pyrroline-4-hydroxy-2-carboxylate. cis-4-Hydroxy-D-proline + Acceptor <=> 1-Pyrroline-4-hydroxy-2-carboxylate + Reduced acceptor (R11428, EC 1.5.99.-). Catalysed by D-hydroxyproline dehydrogenase subunit beta: XACM_2530; D-hydroxyproline dehydrogenase subunit alpha: XACM_2528; D-hydroxyproline dehydrogenase subunit gamma: XACM_2529.
(3) 1-Pyrroline-4-hydroxy-2-carboxylate => 2,5-Dioxopentanoate. 1-Pyrroline-4-hydroxy-2-carboxylate + H2O <=> 2,5-Dioxopentanoate + Ammonia (R02280, EC 3.5.4.22). Catalysed by 1-pyrroline-4-hydroxy-2-carboxylate deaminase: dapA2 (XACM_2527).
(4) 2,5-Dioxopentanoate => 2-Oxoglutarate. 2,5-Dioxopentanoate + NADP+ + H2O <=> 2-Oxoglutarate + NADPH + H+ (R00264, EC 1.2.1.26). Catalysed by 2,5-dioxopentanoate dehydrogenase: XACM_2526.

Further reactions:
- L-Arginine <=> D-Arginine (R00567, EC 5.1.1.10). Catalysed by amino-acid racemase: XACM_1825.
- L-Alanine <=> D-Alanine (R00401, EC 5.1.1.1). Catalysed by alanine racemase: alr (XACM_3585).
- D-Alanine => D-Alanyl-D-alanine. ATP + 2 D-Alanine <=> ADP + Orthophosphate + D-Alanyl-D-alanine (R01150, EC 6.3.2.4). Catalysed by D-alanine-D-alanine ligase: ddlA (XACM_0226), ddl (XACM_0777).
- L-Glutamine <=> D-Glutamine (R00579, EC 5.1.1.10). Catalysed by amino-acid racemase: XACM_1825.
- N-Acetyl-D-glutamate <=> N-Acetyl-L-glutamate (R13097, EC 5.1.1.25). Catalysed by L-Ala-D/L-Glu epimerase / N-acetyl-D-glutamate racemase: tcbD (XACM_3756).
- L-Serine <=> D-Serine (R00589, EC 5.1.1.10). Catalysed by amino-acid racemase: XACM_1825.
- L-Ornithine <=> D-Ornithine (R00672, EC 5.1.1.10). Catalysed by amino-acid racemase: XACM_1825.
- D-Phenylalanine => Phenylpyruvate. D-Phenylalanine + H2O + Quinone <=> Phenylpyruvate + Ammonia + Hydroquinone (R01374, EC 1.4.5.1). Catalysed by D-amino-acid dehydrogenase: dadA (XACM_2692), dadA2 (XACM_3586).
- L-Cysteine <=> D-Cysteine (R00903, EC 5.1.1.10). Catalysed by amino-acid racemase: XACM_1825.
- LL-2,6-Diaminoheptanedioate <=> meso-2,6-Diaminoheptanedioate (R02735, EC 5.1.1.7). Catalysed by diaminopimelate epimerase: dapF (XACM_0635).
- meso-2,6-Diaminoheptanedioate => L-Lysine. meso-2,6-Diaminoheptanedioate <=> L-Lysine + CO2 (R00451, EC 4.1.1.20). Catalysed by bifunctional diaminopimelate decarboxylase / aspartate kinase: lysA (XACM_2843).
- L-Lysine <=> D-Lysine (R00460, EC 5.1.1.10). Catalysed by amino-acid racemase: XACM_1825.

Modules complete in this genome:
- Hydroxyproline degradation, trans-4-hydroxy-L-proline => 2-oxoglutarate (M00948)
